Organism: Chlamydomonas reinhardtii
Source: ChlamyCyc 9.0 (computationally predicted pathway/genome database)

Steps:
1. thiosulfate + hydrogen cyanide => 2 H+ + sulfite + thiocyanate (EC 2.8.1.1)
   enzyme: thiosulfate sulfurtransferase, encoded by Cre01.g028950, Cre10.g444500, Cre14.g630950, Cre13.g607050, Cre01.g008891, Cre16.g663150, Cre13.g573250; evidence: computational

Genes (7): Cre01.g028950, Cre10.g444500, Cre14.g630950, Cre13.g607050, Cre01.g008891, Cre16.g663150, Cre13.g573250

The pathway described above is: thiosulfate disproportionation IV (rhodanese)

Identifier: PWY-5350
Pathway class: Thiosulfate Disproportionation
Evidence: computational

Summary:
Supporting evidence for this pathway in Chlamydomonas reinhardtii: Enzyme(s) that catalyzes one or more of the key reactions in this pathway were predicted in Chlamydomonas reinhardtii.

Summary from MetaCyc:

General Background

The inorganic sulfur compound thiosulfate contains two sulfur atoms: a sulfone-sulfur (oxidation state +V), and a sulfane-sulfur (oxidation state -I). At low pH thiosulfate decomposes spontaneously to sulfite and elemental sulfur [PMID 4552952]. At neutral pH the compound is relatively stable, but several types of bacteria can catalyze its disproportionation in a process in which thiosulfate serves as both an electron donor and an electron acceptor. 

Several types of enzymes have been described that are able to catalyze the disproportionation of thiosulfate. These enzymes have been differentiated based on the nature of the electron donor: some enzymes require thiols for this purpose, some utilize cytochrome c3, which receives the electrons from molecular hydrogen via a hydrogenase, some accept the electrons from the quinone pool, and some have only been active in vitro when coupled to cyanide. These four classes of enzymes are described in the pathways thiosulfate disproportionation I (thiol-dependent), thiosulfate disproportionation II (cytochrome), thiosulfate disproportionation III (quinone), and thiosulfate disproportionation IV (rhodanese), respectively.

About This Pathway

Thiosulfate sulfurtransferase is more often referred to by the name rhodanese, from the German word for thiocyanate, "rhodanid". The enzyme catalyzes the transfer of a sulfur atom from suitable sulfur donors to nucleophilic sulfur acceptors. The original description of rhodanese, purified from bovine mitochondria, used thiosulfate and cyanide for this purpose. Rhodanese is a widespread enzyme, and has been detected in many major phyla, both prokaryotic and eukaryotic [PMID 6357923]. Despite its ubiquity, the physiological role of rhodanese has not yet been established unambiguously. It has been suggested that rhodanese is involved in detoxification of cyanide in both mammals [PMID 3073057, 10762072] and bacteria [PMID 18685272]. It has also been proposed that rhodanese, using the dithiol dihydrolipoate as the sulfur acceptor, may act as a sulfur insertase involved in the formation of prosthetic groups in iron-sulfur proteins, such as ferredoxin [PMID 6430704, 2983992].

Rhodanese performs the reaction by a double displacement formal mechanism. The crystal structure of rhodanese from Azotobacter vinelandii has been determined at 1.8 Å, and the study revealed that the active form of the enzyme contains a persulfide, where a sulfur is attached to the active cysteine residue [PMID 10788330]. Unlike the enzyme thiosulfate—thiol sulfurtransferase, which catalyzes a similar reaction in which thiosulfate is disproportionated into sulfite and hydrogen sulfide, monothiols such as glutathione are poor substrates for rhodanese [PMID 14086740, 5333153, 10735872].

The distinction between thiosulfate reductase and rhodanese is not always straight forward. For example, Aird et al purified an enzyme from Acinetobacter calcoaceticus that could catalyze either reaction under different conditions [PMID 3480285].
